XMP biosynthesis via salvage pathway in Celeribacter neptunius

Class: Purine metabolism. Proteins placed by automatic annotation (unreviewed entries).

Sub-pathway: XMP from xanthine
Step 1 of 1: xanthine phosphoribosyltransferase (EC 2.4.2.22); hypoxanthine phosphoribosyltransferase (EC 2.4.2.8). Genes: gpt (SAMN04487991_1216, A0A1I3M1J2)
  XMP + diphosphate = xanthine + 5-phospho-alpha-D-ribose 1-diphosphate [RHEA:10800]
  IMP + diphosphate = hypoxanthine + 5-phospho-alpha-D-ribose 1-diphosphate [RHEA:17973]
  GMP + diphosphate = guanine + 5-phospho-alpha-D-ribose 1-diphosphate [RHEA:25424]
